Organism: Mannheimia varigena USDA-ARS-USMARC-1296. Proteins placed by automatic annotation (unreviewed entries).

Sub-pathway: isopentenyl diphosphate from 1-deoxy-D-xylulose 5-phosphate
Step 1 of 6: 1-deoxy-D-xylulose-5-phosphate reductoisomerase (EC 1.1.1.267). Genes: dxr (X808_13730, W0QDF4)
  2-C-methyl-D-erythritol 4-phosphate + NADP(+) = 1-deoxy-D-xylulose 5-phosphate + NADPH + H(+) [RHEA:13717]
Step 2 of 6: 2-C-methyl-D-erythritol 4-phosphate cytidylyltransferase (EC 2.7.7.60). Genes: ispD (X808_8380, W0Q9Z8)
  2-C-methyl-D-erythritol 4-phosphate + CTP + H(+) = 4-CDP-2-C-methyl-D-erythritol + diphosphate [RHEA:13429]
Step 3 of 6: 4-(cytidine 5'-diphospho)-2-C-methyl-D-erythritol kinase (EC 2.7.1.148). Genes: ispE (X808_8550, W0QDS8)
  4-CDP-2-C-methyl-D-erythritol + ATP = 4-CDP-2-C-methyl-D-erythritol 2-phosphate + ADP + H(+) [RHEA:18437]
Step 4 of 6: 2-C-methyl-D-erythritol 2,4-cyclodiphosphate synthase (EC 4.6.1.12). Genes: ispF (X808_8370, W0QC00)
  4-CDP-2-C-methyl-D-erythritol 2-phosphate = 2-C-methyl-D-erythritol 2,4-cyclic diphosphate + CMP [RHEA:23864]
Step 5 of 6: (E)-4-hydroxy-3-methylbut-2-enyl-diphosphate synthase (flavodoxin) (EC 1.17.7.3). Genes: ispG (X808_16780, W0QG44)
  (2E)-4-hydroxy-3-methylbut-2-enyl diphosphate + oxidized [flavodoxin] + H2O + 2 H(+) = 2-C-methyl-D-erythritol 2,4-cyclic diphosphate + reduced [flavodoxin] [RHEA:43604]
Step 6 of 6: 4-hydroxy-3-methylbut-2-enyl diphosphate reductase (EC 1.17.7.4). Genes: ispH (X808_20050, W0QGZ5)
  isopentenyl diphosphate + 2 oxidized [2Fe-2S]-[ferredoxin] + H2O = (2E)-4-hydroxy-3-methylbut-2-enyl diphosphate + 2 reduced [2Fe-2S]-[ferredoxin] + 2 H(+) [RHEA:24488]
  dimethylallyl diphosphate + 2 oxidized [2Fe-2S]-[ferredoxin] + H2O = (2E)-4-hydroxy-3-methylbut-2-enyl diphosphate + 2 reduced [2Fe-2S]-[ferredoxin] + 2 H(+) [RHEA:24825]

Pathway: isopentenyl diphosphate biosynthesis via DXP pathway (isoprenoid biosynthesis) in Mannheimia varigena USDA-ARS-USMARC-1296.
